# Chromatin organisation > DNA methylation > RNA-directed DNA methylation (RdDM) pathway > stabilization factor (SGS3)

Organism: Secale cereale
Source: MapMan bin assignment (PLAZA 5.0)

Genes assigned to this bin (12):
GWHGASIY003936, GWHGASIY016755, GWHGASIY016756, GWHGASIY022307, GWHGASIY022308, GWHGASIY022309, GWHGASIY022310, GWHGASIY023049, GWHGASIY023050, GWHGASIY023060, GWHGASIY023078, GWHGASIY025120

Identifier: 12.5.1.3
Parent bin: Chromatin organisation > DNA methylation > RNA-directed DNA methylation (RdDM) pathway
